Selenocysteinyl-tRNA(Sec) biosynthesis in Romboutsia weinsteinii

Class: Aminoacyl-tRNA biosynthesis. Proteins placed by automatic annotation (unreviewed entries).

Sub-pathway: L-seryl-tRNA(Sec) from L-serine and tRNA(Sec)
Step 1 of 1: serine--tRNA ligase (EC 6.1.1.11). Genes: serS (CHL78_019465, A0A371IXJ0)
  tRNA(Ser) + L-serine + ATP = L-seryl-tRNA(Ser) + AMP + diphosphate + H(+) [RHEA:12292]
  tRNA(Sec) + L-serine + ATP = L-seryl-tRNA(Sec) + AMP + diphosphate + H(+) [RHEA:42580]

Sub-pathway: selenocysteinyl-tRNA(Sec) from L-seryl-tRNA(Sec) (bacterial route)
Step 1 of 1: L-seryl-tRNA(Sec) selenium transferase (EC 2.9.1.1). Genes: selA (CHL78_000460, A0A371JAL3)
  L-seryl-tRNA(Sec) + selenophosphate + H(+) = L-selenocysteinyl-tRNA(Sec) + phosphate [RHEA:22728]
